# Pyruvate metabolism - Baekduia sp. Peel2402
KEGG pathway baek00620
Organism: Baekduia sp. Peel2402
Derived from the reference map by orthology, which does not show that the pathway is active here.
Only part of this genome's gene assignments is listed here.
Class: Metabolism > Carbohydrate metabolism

Reactions
  Enzyme N6-(dihydrolipoyl)lysine <=> Enzyme N6-(lipoyl)lysine. Enzyme N6-(dihydrolipoyl)lysine + NAD+ <=> Enzyme N6-(lipoyl)lysine + NADH + H+ (R07618, EC 1.8.1.4). Catalysed by dihydrolipoyl dehydrogenase: lpdA (ACT01A_11415), lpdA (ACT01A_14310).
  Phosphoenolpyruvate => Pyruvate. ATP + Pyruvate <=> ADP + Phosphoenolpyruvate (R00200, EC 2.7.1.40). Catalysed by pyruvate kinase: pyk (ACT01A_13100).
  Phosphoenolpyruvate => Pyruvate. Nucleoside triphosphate + Pyruvate <=> NDP + Phosphoenolpyruvate (R02320, EC 2.7.1.40). Catalysed by pyruvate kinase: pyk.
